Protein lipoylation via endogenous pathway in Paragemmobacter kunshanensis

Class: Protein modification. Proteins placed by automatic annotation (unreviewed entries).

Sub-pathway: protein N(6)-(lipoyl)lysine from octanoyl-[acyl-carrier-protein]
Step 1 of 2: lipoyl(octanoyl) transferase (EC 2.3.1.181). Genes: lipB (G5V65_03765, A0A6M1TVG0)
  octanoyl-[ACP] + L-lysyl-[protein] = N(6)-octanoyl-L-lysyl-[protein] + holo-[ACP] + H(+) [RHEA:17665]
Step 2 of 2: lipoyl synthase (EC 2.8.1.8). Genes: lipA (G5V65_07965, A0A6M1TXE9)
  [[Fe-S] cluster scaffold protein carrying a second [4Fe-4S](2+) cluster] + N(6)-octanoyl-L-lysyl-[protein] + 2 oxidized [2Fe-2S]-[ferredoxin] + 2 S-adenosyl-L-methionine + 4 H(+) = [[Fe-S] cluster scaffold protein] + N(6)-[(R)-dihydrolipoyl]-L-lysyl-[protein] + 4 Fe(3+) + 2 hydrogen sulfide + 2 5'-deoxyadenosine + 2 L-methionine + 2 reduced [2Fe-2S]-[ferredoxin] [RHEA:16585]
